# Carbon fixation pathways in prokaryotes - Roseiflexus castenholzii
KEGG pathway rca00720
Organism: Roseiflexus castenholzii (Prokaryotes > Bacteria > Chloroflexota > Roseiflexus)
The steps and any description are KEGG's general ones. This genome's genes are matched to them by orthology.
Class: Metabolism > Energy metabolism

Carbon fixation is an important pathway for autotrophs living in various environments. Plants and cyanobacteria fix CO2 as organic compounds using solar energy mainly by the reductive pentose phosphate cycle (also called Calvin cycle, Calvin-Benson cycle, or Calvin-Benson-Bassham cycle). There are, at least, five additional carbon fixation pathways known to exist in autotrophic bacteria and archaea, which differ in reducing compounds, energy source, and oxygen sensitivity of enzymes. (i) The reductive citric acid cycle (Arnon-Buchanan cycle) is found in microaerophiles and anaerobes, such as green sulfur bacteria. In one complete turn of this cycle, four molecules of CO2 are fixed by the enzymes that are sensitive to oxygen, resulting in the production of one molecule of oxaloacetate, which is itself an intermediate of the cycle. (ii) The reductive acetyl-CoA pathway (Wood-Ljungdahl pathway) is found in strictly anaerobic bacteria and archaea (Proteobacteria, Planctomycetes, Spirochaetes, and Euryarchaeota), some of which are methane-forming. A bifunctional enzyme, carbon monoxide dehydrogenase/acetyl-CoA synthase, catalyzes the reactions from CO2 to CO and from CO2 to a methyl group, and then to generate acetyl-CoA. (iii) The 3-hydroxypropionate bicycle is found in some green non-sulphur bacteria of the family Chloroflexaceae. In one complete turn of this bicycle, three molecules of bicarbonate are converted into one molecule of pyruvate. In addition, this bicycle provides the secondary benefit of useful intermediates for biosynthesis: acetyl-CoA, glyoxylate, and succinyl-CoA. (iv) The hydroxypropionate-hydroxybutyrate cycle is found in aerobic Crenarchaeota, Acidianus, Metallosphaera, and Sulfolobales. Some of the intermediates and the carboxylation reactions are the same as in the 3-hydroxypropionate bicycle. One complete turn of this cycle generates two molecules of acetyl-CoA, one of which is reutilized in the the cycle and the other is removed for cell material biosynthesis. (v) The dicarboxylate-hydroxybutyrate cycle was named after its intermediates: succinate (a kind of dicarboxylate) and hydroxybutyrate. This cycle has been found only in Ignicoccus hospitals, a strictly anaerobic hyperthermophilic archaea. Recent genome study suggests that this cycle may exist in Desulfurococcales (to which Ignicoccus belongs) and Thermoproteales (a taxon close to the origin of archaea). The first half of the cycle, from acetyl-CoA to succinate-CoA, corresponds to the reductive citric acid cycle and the latter half of the cycle, from succinate-CoA to two molecules of acetyl-CoA, corresponds to the hydroxypropionate-hydroxybutyrate cycle.

3-Hydroxypropionate bi-cycle (module M00376, complete in this genome):
Step 1: Acetyl-CoA => Malonyl-CoA. ATP + Acetyl-CoA + HCO3- <=> ADP + Orthophosphate + Malonyl-CoA (R00742, EC 6.4.1.2). Catalysed by acetyl-CoA carboxylase, biotin carboxylase subunit: Rcas_2882, Rcas_2931, Rcas_2955; acetyl-CoA carboxylase carboxyl transferase subunit alpha: Rcas_1151, Rcas_2928; acetyl-CoA carboxylase carboxyl transferase subunit beta: Rcas_1152, Rcas_2927; acetyl-CoA carboxylase biotin carboxyl carrier protein: Rcas_2899.
Step 2: Malonyl-CoA => 3-Oxopropanoate. 3-Oxopropanoate + CoA + NADP+ <=> Malonyl-CoA + NADPH + H+ (R00740, EC 1.2.1.75). Catalysed by malonyl-CoA reductase / 3-hydroxypropionate dehydrogenase (NADP+): Rcas_2929.
Step 3: 3-Oxopropanoate => 3-Hydroxypropanoate. 3-Hydroxypropanoate + NADP+ <=> 3-Oxopropanoate + NADPH + H+ (R09289, EC 1.1.1.298). Catalysed by malonyl-CoA reductase / 3-hydroxypropionate dehydrogenase (NADP+): Rcas_2929.
Step 4: 3-Hydroxypropanoate => 3-Hydroxypropionyl-CoA. 3-Hydroxypropionyl-CoA + Diphosphate + AMP <=> 3-Hydroxypropanoate + CoA + ATP (R09286, EC 6.2.1.36). Catalysed by acrylyl-CoA reductase (NADPH) / 3-hydroxypropionyl-CoA dehydratase / 3-hydroxypropionyl-CoA synthetase: Rcas_2930.
Step 5: 3-Hydroxypropionyl-CoA => Propenoyl-CoA. 3-Hydroxypropionyl-CoA <=> Propenoyl-CoA + H2O (R03045, EC 4.2.1.116). Catalysed by acrylyl-CoA reductase (NADPH) / 3-hydroxypropionyl-CoA dehydratase / 3-hydroxypropionyl-CoA synthetase: Rcas_2930.
Step 6: Propenoyl-CoA => Propanoyl-CoA. Propanoyl-CoA + NADP+ <=> Propenoyl-CoA + NADPH + H+ (R00919, EC 1.3.1.84). Catalysed by acrylyl-CoA reductase (NADPH) / 3-hydroxypropionyl-CoA dehydratase / 3-hydroxypropionyl-CoA synthetase: Rcas_2930.
Step 7: Propanoyl-CoA => (S)-Methylmalonyl-CoA. ATP + Propanoyl-CoA + HCO3- <=> ADP + Orthophosphate + (S)-Methylmalonyl-CoA (R01859, EC 6.4.1.3). Catalysed by propionyl-CoA carboxylase: Rcas_0975.
Step 8: (S)-Methylmalonyl-CoA => (R)-Methylmalonyl-CoA. (R)-Methylmalonyl-CoA <=> (S)-Methylmalonyl-CoA (R02765, EC 5.1.99.1). Catalysed by methylmalonyl-CoA/ethylmalonyl-CoA epimerase: Rcas_0152.
Step 9: (R)-Methylmalonyl-CoA <=> Succinyl-CoA (R00833, EC 5.4.99.2). Catalysed by methylmalonyl-CoA mutase: Rcas_3871, Rcas_3872; methylmalonyl-CoA mutase, N-terminal domain: Rcas_4326; methylmalonyl-CoA mutase, C-terminal domain: Rcas_2998.
Step 10: Succinyl-CoA => Succinate. Succinyl-CoA + (S)-Malate <=> Succinate + L-Malyl-CoA (R00406, EC 2.8.3.22). Catalysed by succinyl-CoA:(S)-malate CoA-transferase subunit A: Rcas_0909; succinyl-CoA:(S)-malate CoA-transferase subunit B: Rcas_0910.
Step 11: Succinate <=> Fumarate. Quinone + Succinate <=> Hydroquinone + Fumarate (R02164, EC 1.3.5.1). Catalysed by succinate dehydrogenase flavoprotein subunit: Rcas_3080; succinate dehydrogenase iron-sulfur subunit: Rcas_3081; succinate dehydrogenase cytochrome b subunit: Rcas_3079.
Step 12: Fumarate <=> (S)-Malate. (S)-Malate <=> Fumarate + H2O (R01082, EC 4.2.1.2). Catalysed by fumarate hydratase, class II: Rcas_0925.
Step 13: (S)-Malate => L-Malyl-CoA. Reaction R00406 (Rcas_0909, Rcas_0910), as in step 10 of module M00376.
Step 14: L-Malyl-CoA <=> Acetyl-CoA + Glyoxylate (R00473, EC 4.1.3.24). Catalysed by malyl-CoA/(S)-citramalyl-CoA lyase: Rcas_0912.
Step 15: From the product of step 6: Propanoyl-CoA => L-erythro-3-Methylmalyl-CoA. Propanoyl-CoA + Glyoxylate <=> L-erythro-3-Methylmalyl-CoA (R00934, EC 4.1.3.24). Catalysed by malyl-CoA/(S)-citramalyl-CoA lyase: Rcas_0912.
Step 16: L-erythro-3-Methylmalyl-CoA => 2-Methylfumaryl-CoA. L-erythro-3-Methylmalyl-CoA <=> 2-Methylfumaryl-CoA + H2O (R05076, EC 4.2.1.148). Catalysed by 2-methylfumaryl-CoA hydratase: Rcas_0913.
Step 17: 2-Methylfumaryl-CoA <=> 3-Methylfumaryl-CoA (R09283, EC 5.4.1.3). Catalysed by 2-methylfumaryl-CoA isomerase: Rcas_0911.
Step 18: 3-Methylfumaryl-CoA => (3S)-Citramalyl-CoA. 3-Methylfumaryl-CoA + H2O <=> (3S)-Citramalyl-CoA (R09282, EC 4.2.1.153). Catalysed by 3-methylfumaryl-CoA hydratase: Rcas_0908.
Step 19: (3S)-Citramalyl-CoA <=> Acetyl-CoA + Pyruvate (R00237, EC 4.1.3.25). Catalysed by malyl-CoA/(S)-citramalyl-CoA lyase: Rcas_0912.

Reductive citrate cycle (Arnon-Buchanan cycle) (module M00173, partly present):
Step 1: Acetyl-CoA => Pyruvate. 2 Reduced ferredoxin + Acetyl-CoA + CO2 + 2 H+ <=> 2 Oxidized ferredoxin + Pyruvate + CoA (R01196, EC 1.2.7.1, 1.2.7.11). Catalysed by 2-oxoglutarate/2-oxoacid ferredoxin oxidoreductase subunit alpha: Rcas_2308, Rcas_3577; 2-oxoglutarate/2-oxoacid ferredoxin oxidoreductase subunit beta: Rcas_2309, Rcas_3576; pyruvate-ferredoxin/flavodoxin oxidoreductase: Rcas_4052. Alternatively: Pyruvate + CoA + Oxidized flavodoxin <=> Acetyl-CoA + CO2 + Reduced flavodoxin (R10866, EC 1.2.8.1). Catalysed by pyruvate-ferredoxin/flavodoxin oxidoreductase: Rcas_4052.
Step 2: Pyruvate => Phosphoenolpyruvate. ATP + Pyruvate + Orthophosphate <=> AMP + Phosphoenolpyruvate + Diphosphate (R00206, EC 2.7.9.1). Catalysed by pyruvate, orthophosphate dikinase: Rcas_2482.
Step 3: Phosphoenolpyruvate => Oxaloacetate. Orthophosphate + Oxaloacetate <=> H2O + Phosphoenolpyruvate + CO2 (R00345, EC 4.1.1.31). Catalysed by phosphoenolpyruvate carboxylase: Rcas_2377, Rcas_2967.
* Alternative to steps 2-3: Pyruvate => Oxaloacetate. ATP + Pyruvate + HCO3- <=> ADP + Orthophosphate + Oxaloacetate (R00344, EC 6.4.1.1). Catalysed by pyruvate carboxylase: Rcas_2954.
Step 4: Oxaloacetate => (S)-Malate. (S)-Malate + NAD+ <=> Oxaloacetate + NADH + H+ (R00342, EC 1.1.1.37). Catalysed by malate dehydrogenase: Rcas_0283.
Step 5: (S)-Malate <=> Fumarate. Reaction R01082 (Rcas_0925), as in step 12 of module M00376.
Step 6: Fumarate <=> Succinate. Reaction R02164 (Rcas_3080, Rcas_3081, Rcas_3079), as in step 11 of module M00376.
Step 7: Succinate => Succinyl-CoA. ATP + Succinate + CoA <=> ADP + Orthophosphate + Succinyl-CoA (R00405, EC 6.2.1.5). Catalysed by succinyl-CoA synthetase alpha subunit: Rcas_3739; succinyl-CoA synthetase beta subunit: Rcas_3203.
Step 8: Succinyl-CoA => 2-Oxoglutarate. 2 Reduced ferredoxin + Succinyl-CoA + CO2 + 2 H+ <=> 2 Oxidized ferredoxin + 2-Oxoglutarate + CoA (R01197, EC 1.2.7.11, 1.2.7.3). Catalysed by 2-oxoglutarate/2-oxoacid ferredoxin oxidoreductase subunit alpha: Rcas_2308, Rcas_3577; 2-oxoglutarate/2-oxoacid ferredoxin oxidoreductase subunit beta: Rcas_2309, Rcas_3576; 2-oxoglutarate ferredoxin oxidoreductase subunit delta: Rcas_3578; 2-oxoglutarate ferredoxin oxidoreductase subunit gamma: Rcas_3575.
Step 9: 2-Oxoglutarate => Isocitrate. Isocitrate + NADP+ <=> 2-Oxoglutarate + CO2 + NADPH + H+ (R00267, EC 1.1.1.42). Catalysed by isocitrate dehydrogenase: Rcas_1241.
Step 10: Isocitrate => cis-Aconitate. Isocitrate <=> cis-Aconitate + H2O (R01900, EC 4.2.1.3). Catalysed by aconitate hydratase: Rcas_0881.
Step 11: cis-Aconitate => Citrate. Citrate <=> cis-Aconitate + H2O (R01325, EC 4.2.1.3). Catalysed by aconitate hydratase: Rcas_0881.
Step 12: Citrate => (3S)-Citryl-CoA. Reaction R01322. No gene is listed for this step.
Step 13: (3S)-Citryl-CoA => Oxaloacetate + Acetyl-CoA. Reaction R00354. No gene is listed for this step.

Further reactions:
* Acetoacetyl-CoA => Acetyl-CoA. 2 Acetyl-CoA <=> CoA + Acetoacetyl-CoA (R00238, EC 2.3.1.9). Catalysed by acetyl-CoA C-acetyltransferase: Rcas_0702, Rcas_0983, Rcas_3206.
* Formate + Tetrahydrofolate => 10-Formyltetrahydrofolate. Tetrahydrofolate + Formate + ATP <=> ADP + Orthophosphate + 10-Formyltetrahydrofolate (R00943, EC 6.3.4.3). Catalysed by formate--tetrahydrofolate ligase: Rcas_0522.
* 10-Formyltetrahydrofolate => 5,10-Methenyltetrahydrofolate. 5,10-Methenyltetrahydrofolate + H2O <=> 10-Formyltetrahydrofolate + H+ (R01655, EC 3.5.4.9). Catalysed by methylenetetrahydrofolate dehydrogenase (NADP+) / methenyltetrahydrofolate cyclohydrolase: Rcas_0735; methenyltetrahydrofolate cyclohydrolase: Rcas_0122.
* 5,10-Methenyltetrahydrofolate => 5,10-Methylenetetrahydrofolate. 5,10-Methylenetetrahydrofolate + NADP+ <=> 5,10-Methenyltetrahydrofolate + NADPH (R01220, EC 1.5.1.5). Catalysed by methylenetetrahydrofolate dehydrogenase (NADP+) / methenyltetrahydrofolate cyclohydrolase: Rcas_0735.
* 5,10-Methylenetetrahydrofolate => 5-Methyltetrahydrofolate. 5-Methyltetrahydrofolate + NAD+ <=> 5,10-Methylenetetrahydrofolate + NADH + H+ (R07168, EC 1.5.1.54). Catalysed by methylenetetrahydrofolate reductase (NADH): Rcas_3006.
* Acetate => Acetyl-CoA. ATP + Acetate + CoA <=> AMP + Diphosphate + Acetyl-CoA (R00235, EC 6.2.1.1). Catalysed by acetyl-CoA synthetase: Rcas_3934, Rcas_3935.

Compounds on the reference map, across all species:
CO2; Pyruvate; Acetyl-CoA; 2-Oxoglutarate; Acetate; Oxaloacetate; Succinate; Glyoxylate; Formate; Phosphoenolpyruvate; Malonyl-CoA; Succinyl-CoA; Propanoyl-CoA; Tetrahydrofolate; Fumarate; 5,10-Methylenetetrahydrofolate; (S)-Malate; Citrate; 3-Oxopropanoate; Acetyl phosphate; Succinate semialdehyde; 10-Formyltetrahydrofolate; CO; HCO3-; Isocitrate; Acetoacetyl-CoA; cis-Aconitate; 5-Methyltetrahydrofolate; 5,10-Methenyltetrahydrofolate; (3S)-Citryl-CoA; (S)-Methylmalonyl-CoA; Crotonoyl-CoA; Propenoyl-CoA; 4-Hydroxybutanoic acid; (3S)-Citramalyl-CoA; 3-Hydroxypropanoate; (S)-3-Hydroxybutanoyl-CoA; (R)-Methylmalonyl-CoA; L-Malyl-CoA; 3-Hydroxypropionyl-CoA; L-erythro-3-Methylmalyl-CoA; 2-Methylfumaryl-CoA; 4-Hydroxybutyryl-CoA; 3-Methylfumaryl-CoA

Modules complete in this genome:
* 3-Hydroxypropionate bi-cycle (M00376)

Related pathways:
* Carbon fixation by Calvin cycle
